L-threonine biosynthesis in Acinetobacter schindleri NIPH 900

Class: Amino-acid biosynthesis. Proteins placed by automatic annotation (unreviewed entries).

Sub-pathway: L-threonine from L-aspartate
Step 1 of 5: aspartate kinase (EC 2.7.2.4). Genes: F965_01961 (N8Y0Y6)
  L-aspartate + ATP = 4-phospho-L-aspartate + ADP [RHEA:23776]
Step 2 of 5: aspartate-semialdehyde dehydrogenase (EC 1.2.1.11). Genes: asd (F965_00869, N8WP78)
  L-aspartate 4-semialdehyde + phosphate + NADP(+) = 4-phospho-L-aspartate + NADPH + H(+) [RHEA:24284]
Step 3 of 5: homoserine dehydrogenase (EC 1.1.1.3). Genes: F965_02818 (N8XXW8)
  L-homoserine + NAD(+) = L-aspartate 4-semialdehyde + NADH + H(+) [RHEA:15757]
Step 4 of 5: homoserine kinase (EC 2.7.1.39). Genes: thrB (F965_01062, N8WPR3)
  L-homoserine + ATP = O-phospho-L-homoserine + ADP + H(+) [RHEA:13985]
Step 5 of 5: threonine synthase (EC 4.2.3.1). Genes: F965_02819 (N8XT78)
  O-phospho-L-homoserine + H2O = L-threonine + phosphate [RHEA:10840]
